Nucleotide excision repair - Coffea arabica (coffee)
KEGG pathway carb03420
Organism: Coffea arabica (coffee) (Eukaryotes > Plants > Eudicots > Madder family)
Genes are placed on KEGG's reference pathway by orthology. The organism may not use every step.
Only part of this genome's gene assignments is listed here.
Class: Genetic Information Processing > Replication and repair

## Genes
113743312: DNA-directed RNA polymerase II subunit RPB2-like [K03010; EC 2.7.7.6]
113732540: general transcription and DNA repair factor IIH subunit TFB1-1 isoform X2 [K03141]
113703220: general transcription and DNA repair factor IIH subunit TFB2-like isoform X1 [K03144]
113688248: uncharacterized protein isoform X5 [K03504]
113690789: uncharacterized protein isoform X5 [K03504]
113717849: uncharacterized protein [K03505]
113741364: RING-box protein 1a [K03868; EC 2.3.2.32]
113741581: replication protein A 70 kDa DNA-binding subunit B-like [K07466]
113692078: replication protein A 14 kDa subunit B [K10740]
113704786: replication factor C subunit 1 isoform X1 [K10754]
113732107: uncharacterized protein isoform X1 [K10756]
113716805: ubiquitin receptor RAD23c [K10839]
113719129: ubiquitin receptor RAD23c-like [K10839]
140005157: ubiquitin receptor RAD23b-like isoform X1 [K10839]
113714868: protein CHROMATIN REMODELING 8-like [K10841]
113716271: protein CHROMATIN REMODELING 8-like [K10841]
113703884: DNA excision repair protein ERCC-3 [K10843; EC 5.6.2.4]
140012947: general transcription and DNA repair factor IIH subunit TFB5-like [K10845]
113710933: UV-stimulated scaffold protein A homolog [K23720]
